Sulfur relay system - Amycolatopsis mediterranei S699
KEGG pathway amn04122
Organism: Amycolatopsis mediterranei S699 (Prokaryotes > Bacteria > Actinomycetota > Amycolatopsis)
Derived from the reference map by orthology, which does not show that the pathway is active here.
Class: Genetic Information Processing > Folding, sorting and degradation

Ubiquitin and ubiquitin-like proteins (Ubls) are signalling messengers that control many cellular functions, such as cell proliferation, apoptosis, and DNA repair. It is suggested that Ub-protein modification evolved from prokaryotic sulfurtransfer systems. Molybdenum cofactor (Moco) and thiamin are sulfur-containing cofactors whose biosynthesis includes a key sulfur transfer step that uses unique sulfur carrier proteins, MoaD and ThiS. Ubiquitin, MoaD, and ThiS are all structurally related proteins whose C-termini are activated through adenylation by homologous E1-like enzymes. s2T biosynthesis may share similar chemistry with Moco and thiamin synthesis. In Saccharomyces cerevisiae, Urm1 and Uba4 function as part of a ubl protein conjugation system, though they have sequence homology to bacterial sulfur-transfer enzymes and the ability to function in sulfur transfer.

[Interactions and regulation (reference wiring, genes placed by orthology)]
RAM_08435 [iscS] activates RAM_12295 [TST]/RAM_46225 [TST].
RAM_10200 [moaD]/RAM_39625 [moaD]/RAM_43715 [moaD] binds RAM_05685 [moeZR].
RAM_08435 [iscS] activates RAM_05685 [moeZR].

[Genes]
RAM_08435: cysteine desulfurase [K04487; EC 2.8.1.7]
RAM_12295: rhodanese-like protein [K01011; EC 2.8.1.1, 2.8.1.2]
RAM_46225: rhodanese-like protein [K01011; EC 2.8.1.1, 2.8.1.2]
mnmA (RAM_08440): tRNA-specific 2-thiouridylase MnmA [K00566; EC 2.8.1.13]
RAM_43710: molybdenum cofactor biosynthesis protein [K03639; EC 4.1.99.22]
RAM_10200: ThiS/MoaD family protein [K03636]
RAM_39625: ThiS/MoaD family protein [K03636]
RAM_43715: ThiS/MoaD family protein [K03636]
RAM_05685: molybdopterin biosynthesis-like protein MoeZ [K21147; EC 2.7.7.80, 2.7.7.-, 2.8.1.11, 2.8.1.-]
RAM_43740: molybdenum cofactor biosynthesis protein [K03637; EC 4.6.1.17]
